MapMan bin: amino acid metabolism > degradation > serine-glycine-cysteine group
Species: Eucalyptus grandis
Database: MapMan bin assignment (MapMan 3, Phytozome 201)
Identifier: 13.2.5
Parent bin: amino acid metabolism > degradation
Child terms with annotated genes: amino acid metabolism > degradation > serine-glycine-cysteine group > serine (1); amino acid metabolism > degradation > serine-glycine-cysteine group > glycine (6); amino acid metabolism > degradation > serine-glycine-cysteine group > cysteine (1)

amino acid metabolism > degradation > serine-glycine-cysteine group > serine (1):
glycerate

amino acid metabolism > degradation > serine-glycine-cysteine group > glycine (6):
EUGRSUZ_E03909, EUGRSUZ_L02773, LOC104415370, LOC104437845, LOC104450729, XM_030634923.1

amino acid metabolism > degradation > serine-glycine-cysteine group > cysteine (1):
- LOC104451026 (thiosulfate/3-mercaptopyruvate sulfurtransferase 1, mitochondrial)
